EMBL GEMs Clostridium taeniosporum 1 k: Valine, leucine and isoleucine degradation
Organism: Clostridium taeniosporum 1 k
4 reactions and 2 genes.
The model file names no subsystems; reactions are grouped by the subsystem or pathway that their identifiers have in BiGG, VMH, KEGG or MetaCyc, so a group may be only a fragment of its pathway.

1. 2 Methylprop 2 enoyl CoA  2 Methylbut 2 enoyl CoA, EC 4.2.1.17
   H2O + Trans-2-Methylbut-2-enoyl-CoA <-> (S)-3-Hydroxy-2-methylbutyryl-CoA  (cytosol)
   Genes: WP_069678677.1

2. 3 hydroxyacyl CoA dehydrogenase  2 Methylacetoacetyl CoA, EC 1.1.1.35
   NAD+ + (S)-3-Hydroxy-2-methylbutyryl-CoA <-> H+ + NADH + 2-Methyl-3-acetoacetyl-CoA  (cytosol)

3. 2-Methylacetyl-CoA thiolase, EC 2.3.1.9
   CoA + 2-Methyl-3-acetoacetyl-CoA -> Acetyl-CoA + Propanoyl-CoA  (cytosol)
   Genes: WP_069678760.1

4. 2-oxoisovalerate dehydrogenase (acylating; 3-methyl-2-oxopentanoate), EC 1.2.1.25
   (S)-3-Methyl-2-oxopentanoate + CoA + NAD+ -> CO2 + NADH + 2-Methylbutanoyl-CoA  (cytosol)

Genes: WP_069678677.1, WP_069678760.1